Organism: Sequoiadendron giganteum
Source: MapMan bin assignment (PLAZA 5.0)

Genes assigned to this bin (10):
SEGI_07266, SEGI_05668, SEGI_23082, SEGI_17406, SEGI_00581, SEGI_16634, SEGI_09894, SEGI_30142, SEGI_00078, SEGI_17664

MapMan bin: Phytohormone action > gibberellin > biosynthesis > ent-kaurene synthase
Identifier: 11.6.1.2
Parent bin: Phytohormone action > gibberellin > biosynthesis
